MapMan bin: RNA processing > RNA surveillance > exosome complex > associated co-factor activities > exoribonuclease (RRP6L)
Species: Magnolia biondii
Database: MapMan bin assignment (PLAZA 5.0)
Identifier: 16.4.1.2.1
Parent bin: RNA processing > RNA surveillance > exosome complex > associated co-factor activities

Genes assigned to this bin (2):
- MBI05_g12088_MAGBIO
- MBI18_g03588_MAGBIO
